Organism: Acidianus hospitalis W1. Proteins placed by automatic annotation (unreviewed entries).

Sub-pathway: 7,8-dihydroneopterin triphosphate from GTP
Step 1 of 1: GTP cyclohydrolase I (EC 3.5.4.16). Genes: folE (Ahos_1274, F4B3X0)
  GTP + H2O = 7,8-dihydroneopterin 3'-triphosphate + formate + H(+) [RHEA:17473]

Pathway: 7,8-dihydroneopterin triphosphate biosynthesis (cofactor biosynthesis) in Acidianus hospitalis W1.
